XMP biosynthesis via de novo pathway in Kushneria marisflavi

Class: Purine metabolism. Proteins placed by automatic annotation (unreviewed entries).

Sub-pathway: XMP from IMP
Step 1 of 1: IMP dehydrogenase (EC 1.1.1.205). Genes: guaB (B9H00_03690, A0A240UMD8)
  IMP + NAD(+) + H2O = XMP + NADH + H(+) [RHEA:11708]
